A KEGG organism pathway
Organism: Streptococcus lingualis (Prokaryotes > Bacteria > Bacilli > Streptococcus)
The steps and any description are KEGG's general ones. This genome's genes are matched to them by orthology.
Only part of this genome's gene assignments is listed here.

Genes:
  ligA (SM123_06570): DNA ligase (NAD+) [K01972; EC 6.5.1.2]
  dnaN (SM123_00840): DNA polymerase III subunit beta [K02338; EC 2.7.7.7]
  holA (SM123_07315): DNA polymerase III subunit delta [K02340; EC 2.7.7.7]
  SM123_02005: 3'-5' exonuclease [K02342; EC 2.7.7.7]
  dnaX (SM123_04460): DNA polymerase III subunit gamma/tau [K02343; EC 2.7.7.7]
  mutS (SM123_01185): DNA mismatch repair protein MutS [K03555]
  mutL (SM123_01200): DNA mismatch repair protein MutL [K03572]
  xseA (SM123_07765): exodeoxyribonuclease VII large subunit [K03601; EC 3.1.11.6]
  pcrA (SM123_06900): ATP-dependent DNA helicase UvrD/PcrA/SRS2 [K03657; EC 5.6.2.4]
  recJ (SM123_04345): single-stranded-DNA-specific exonuclease [K07462; EC 3.1.-.-]

The pathway described above: Mismatch repair - Streptococcus lingualis
KEGG pathway slin03430
Class: Genetic Information Processing > Replication and repair

DNA mismatch repair (MMR) is a highly conserved biological pathway that plays a key role in maintaining genomic stability. MMR corrects DNA mismatches generated during DNA replication, thereby preventing mutations from becoming permanent in dividing cells. MMR also suppresses homologous recombination and was recently shown to play a role in DNA damage signaling. Defects in MMR are associated with genome-wide instability, predisposition to certain types of cancer including HNPCC, resistance to certain chemotherapeutic agents, and abnormalities in meiosis and sterility in mammalian systems. The Escherichia coli MMR pathway has been extensively studied and is well characterized. In E. coli, the mismatch-activated MutS-MutL-ATP complex licenses MutH to incise the nearest unmethylated GATC sequence. UvrD and an exonuclease generate a gap. This gap is filled by pol III and DNA ligase. The GATC sites are then methylated by Dam. Several human MMR proteins have been identified based on their homology to E. coli MMR proteins. These include human homologs of MutS and MutL. Although E. coli MutS and MutL proteins are homodimers, human MutS and MutL homologs are heterodimers. The role of hemimethylated dGATC sites as a signal for strand discrimination is not conserved from E. coli to human. Human MMR is presumed to be nick-directed in vivo, and is thought to discriminate daughter and template strands using a strand-specific nick.
